Organism: Roseicella frigidaeris. Proteins placed by automatic annotation (unreviewed entries).

Sub-pathway: 2-amino-4-hydroxy-6-hydroxymethyl-7,8-dihydropteridine diphosphate from 7,8-dihydroneopterin triphosphate
Step 3 of 4: dihydroneopterin aldolase (EC 4.1.2.25). Genes: folB (DOO78_06340, A0A327MBK7)
  7,8-dihydroneopterin = 6-hydroxymethyl-7,8-dihydropterin + glycolaldehyde [RHEA:10540]

Sub-pathway: 7,8-dihydrofolate from 2-amino-4-hydroxy-6-hydroxymethyl-7,8-dihydropteridine diphosphate and 4-aminobenzoate
Step 2 of 2: tetrahydrofolate synthase (EC 6.3.2.17). Genes: DOO78_17785 (A0A327M5E4)
  (6S)-5,6,7,8-tetrahydrofolyl-(gamma-L-Glu)(n) + L-glutamate + ATP = (6S)-5,6,7,8-tetrahydrofolyl-(gamma-L-Glu)(n+1) + ADP + phosphate + H(+) [RHEA:10580]

Not placed at a step:
Other members. Genes: folK (DOO78_21840, A0A327M1P4)

Pathway: tetrahydrofolate biosynthesis (cofactor biosynthesis) in Roseicella frigidaeris.
